MapMan bin: Protein modification > phosphorylation > TKL protein kinase superfamily
Species: Amborella trichopoda
Database: MapMan bin assignment (PLAZA 5.0)
Identifier: 18.4.1
Parent bin: Protein modification > phosphorylation
Child terms with annotated genes: Protein modification > phosphorylation > TKL protein kinase superfamily > protein kinase (LRR-I) (5); Protein modification > phosphorylation > TKL protein kinase superfamily > LRR-X protein kinase families (13); Protein modification > phosphorylation > TKL protein kinase superfamily > protein kinase (LRR-XI) (21); Protein modification > phosphorylation > TKL protein kinase superfamily > protein kinase (LRR-XII) (8); Protein modification > phosphorylation > TKL protein kinase superfamily > LRR-XIII protein kinase families (5); Protein modification > phosphorylation > TKL protein kinase superfamily > protein kinase (LRR-XIV) (1); Protein modification > phosphorylation > TKL protein kinase superfamily > protein kinase (LRR-XV) (3); Protein modification > phosphorylation > TKL protein kinase superfamily > protein kinase (CrlRLK1) (9); Protein modification > phosphorylation > TKL protein kinase superfamily > protein kinase (DUF26) (12); Protein modification > phosphorylation > TKL protein kinase superfamily > protein kinase (Extensin) (5); Protein modification > phosphorylation > TKL protein kinase superfamily > protein kinase (L-lectin) (35); Protein modification > phosphorylation > TKL protein kinase superfamily > protein kinase (LRR-II) (7); Protein modification > phosphorylation > TKL protein kinase superfamily > protein kinase (LRK10-1-like) (2); Protein modification > phosphorylation > TKL protein kinase superfamily > protein kinase (LysM) (13); Protein modification > phosphorylation > TKL protein kinase superfamily > protein kinase (PERK) (4); Protein modification > phosphorylation > TKL protein kinase superfamily > protein kinase (RKF3) (4); Protein modification > phosphorylation > TKL protein kinase superfamily > G-Lectin protein kinase families (16); Protein modification > phosphorylation > TKL protein kinase superfamily > protein kinase (WAK/WAKL) (7); Protein modification > phosphorylation > TKL protein kinase superfamily > protein kinase (Crinkly-like) (3); Protein modification > phosphorylation > TKL protein kinase superfamily > protein kinase (C-Lectin) (1); Protein modification > phosphorylation > TKL protein kinase superfamily > URK kinase families (4); Protein modification > phosphorylation > TKL protein kinase superfamily > protein kinase (LRR-III) (20); Protein modification > phosphorylation > TKL protein kinase superfamily > protein kinase (MAP3K-RAF) (28); Protein modification > phosphorylation > TKL protein kinase superfamily > MLK protein kinase families (3); Protein modification > phosphorylation > TKL protein kinase superfamily > protein kinase (PERK-related) (2); Protein modification > phosphorylation > TKL protein kinase superfamily > receptor-like protein kinase (RLCK-II) (1); Protein modification > phosphorylation > TKL protein kinase superfamily > receptor-like protein kinase (RLCK-IV) (2); Protein modification > phosphorylation > TKL protein kinase superfamily > receptor-like protein kinase (RLCK-V) (3); Protein modification > phosphorylation > TKL protein kinase superfamily > receptor-like protein kinase (RLCK-VI) (8); Protein modification > phosphorylation > TKL protein kinase superfamily > RLCK-VII receptor-like protein kinase families (19); Protein modification > phosphorylation > TKL protein kinase superfamily > RLCK-VIII receptor-like protein kinase families (4); Protein modification > phosphorylation > TKL protein kinase superfamily > RLCK-IX receptor-like protein kinase families (8); Protein modification > phosphorylation > TKL protein kinase superfamily > protein kinase (LRR-IV) (1); Protein modification > phosphorylation > TKL protein kinase superfamily > receptor-like protein kinase (RLCK-X) (1); Protein modification > phosphorylation > TKL protein kinase superfamily > receptor-like protein kinase (RLCK-XI) (2); Protein modification > phosphorylation > TKL protein kinase superfamily > receptor-like protein kinase (RLCK-XII) (6); Protein modification > phosphorylation > TKL protein kinase superfamily > receptor-like protein kinase (RLCK-XIII) (2); Protein modification > phosphorylation > TKL protein kinase superfamily > receptor-like protein kinase (RLCK-XV) (3); Protein modification > phosphorylation > TKL protein kinase superfamily > receptor-like protein kinase (RLCK-Os) (5); Protein modification > phosphorylation > TKL protein kinase superfamily > protein kinase (LRR-V) (4); Protein modification > phosphorylation > TKL protein kinase superfamily > LRR-VI protein kinase families (7); Protein modification > phosphorylation > TKL protein kinase superfamily > protein kinase (LRR-VII) (5); Protein modification > phosphorylation > TKL protein kinase superfamily > LRR-VIII protein kinase families (8); Protein modification > phosphorylation > TKL protein kinase superfamily > protein kinase (LRR-IX) (3)

Protein modification > phosphorylation > TKL protein kinase superfamily > protein kinase (LRR-I) (5):
ATR0691G021, ATR0800G034, ATR0824G279, ATR1088G007, ATR1145G060

Protein modification > phosphorylation > TKL protein kinase superfamily > LRR-X protein kinase families (13):
- ATR0152G022
- ATR0217G002
- ATR0332G030
- ATR0584G132
- ATR0598G131
- ATR0618G359
- ATR0624G127
- ATR0680G413
- ATR0684G145
- ATR0706G255
- ATR0749G046
- ATR1120G023
- ATR1147G009

Protein modification > phosphorylation > TKL protein kinase superfamily > protein kinase (LRR-XI) (21):
ATR1136G207 ATR1136G182 ATR1120G146 ATR1098G104 ATR0580G151 ATR0057G078 ATR0787G142 ATR0767G204 ATR0763G165 ATR0088G041 ATR0605G058 ATR0767G188 ATR0329G008 ATR0767G025 ATR0602G217 ATR0712G098 ATR0629G132 ATR1136G070 ATR0705G214 ATR0737G068 ATR0763G060

Protein modification > phosphorylation > TKL protein kinase superfamily > protein kinase (LRR-XII) (8):
ATR0564G386 ATR0579G098 ATR0605G065 ATR0736G067 ATR0736G151 ATR0739G102 ATR0739G107 ATR1098G001

Protein modification > phosphorylation > TKL protein kinase superfamily > LRR-XIII protein kinase families (5):
ATR0598G335, ATR0598G026, ATR0665G290, ATR0829G095, ATR0757G092

Protein modification > phosphorylation > TKL protein kinase superfamily > protein kinase (LRR-XIV) (1):
- ATR0733G157

Protein modification > phosphorylation > TKL protein kinase superfamily > protein kinase (LRR-XV) (3):
ATR0582G118 ATR0177G018 ATR0705G030

Protein modification > phosphorylation > TKL protein kinase superfamily > protein kinase (CrlRLK1) (9):
ATR0661G044, ATR1159G016, ATR0598G282, ATR0796G292, ATR1098G014, ATR1127G092, ATR0693G277, ATR0661G031, ATR0582G051

Protein modification > phosphorylation > TKL protein kinase superfamily > protein kinase (DUF26) (12):
- ATR0580G152
- ATR1125G119
- ATR1152G024
- ATR0101G001
- ATR0618G444
- ATR0804G052
- ATR1152G023
- ATR1152G027
- ATR1152G065
- ATR1152G096
- ATR1152G066
- ATR0796G032

Protein modification > phosphorylation > TKL protein kinase superfamily > protein kinase (Extensin) (5):
- ATR0012G062
- ATR0626G231
- ATR0723G026
- ATR0789G161
- ATR0796G114

Protein modification > phosphorylation > TKL protein kinase superfamily > protein kinase (L-lectin) (35):
- ATR0800G025
- ATR0322G037
- ATR1120G140
- ATR0559G341
- ATR0559G243
- ATR0824G284
- ATR0559G291
- ATR0559G029
- ATR0559G237
- ATR0737G159
- ATR0737G074
- ATR0559G296
- ATR0559G325
- ATR0800G057
- ATR0800G135
- ATR0824G084
- ATR0618G203
- ATR0559G306
- ATR0559G154
- ATR0665G501
- ATR0824G231
- ATR0314G040
- ATR0559G119
- ATR0751G122
- ATR0030G020
- ATR0122G032
- ATR0605G290
- ATR0559G257
- ATR0559G065
- ATR0800G143
- ATR0665G325
- ATR0559G334
- ATR0559G262
- ATR0559G235
- ATR0559G180

Protein modification > phosphorylation > TKL protein kinase superfamily > protein kinase (LRR-II) (7):
ATR0127G008, ATR0193G036, ATR0564G182, ATR0580G226, ATR0691G072, ATR0782G152, ATR1152G102

Protein modification > phosphorylation > TKL protein kinase superfamily > protein kinase (LRK10-1-like) (2):
- ATR0001G030
- ATR1125G110

Protein modification > phosphorylation > TKL protein kinase superfamily > protein kinase (LysM) (13):
ATR0322G036 ATR0585G080 ATR0605G004 ATR0605G224 ATR0605G283 ATR0605G365 ATR0624G049 ATR0661G139 ATR0680G263 ATR0705G083 ATR0733G046 ATR0733G244 ATR0824G164

Protein modification > phosphorylation > TKL protein kinase superfamily > protein kinase (PERK) (4):
ATR0315G132, ATR0684G167, ATR0730G091, ATR0733G251

Protein modification > phosphorylation > TKL protein kinase superfamily > protein kinase (RKF3) (4):
ATR0584G190 ATR0580G022 ATR0584G212 ATR0584G097

Protein modification > phosphorylation > TKL protein kinase superfamily > G-Lectin protein kinase families (16):
- ATR1132G110
- ATR1131G038
- ATR0815G063
- ATR0665G012
- ATR0737G164
- ATR0598G097
- ATR0559G047
- ATR0661G580
- ATR0332G032
- ATR0602G262
- ATR0665G393
- ATR0584G238
- ATR0559G138
- ATR0584G003
- ATR0684G151
- ATR1120G179

Protein modification > phosphorylation > TKL protein kinase superfamily > protein kinase (WAK/WAKL) (7):
- ATR0605G020
- ATR0605G073
- ATR0605G329
- ATR0605G391
- ATR0665G001
- ATR0733G167
- ATR0796G171

Protein modification > phosphorylation > TKL protein kinase superfamily > protein kinase (Crinkly-like) (3):
ATR0681G251, ATR0824G045, ATR1136G183

Protein modification > phosphorylation > TKL protein kinase superfamily > protein kinase (C-Lectin) (1):
ATR0582G018

Protein modification > phosphorylation > TKL protein kinase superfamily > URK kinase families (4):
ATR0584G203 ATR0660G009 ATR0691G246 ATR0697G284

Protein modification > phosphorylation > TKL protein kinase superfamily > protein kinase (LRR-III) (20):
- ATR0057G128
- ATR0083G054
- ATR0088G039
- ATR0115G034
- ATR0199G026
- ATR0564G347
- ATR0564G536
- ATR0594G093
- ATR0598G344
- ATR0605G048
- ATR0618G400
- ATR0626G400
- ATR0681G088
- ATR0686G182
- ATR0691G307
- ATR0724G046
- ATR0749G062
- ATR0820G135
- ATR1098G004
- ATR1125G124

Protein modification > phosphorylation > TKL protein kinase superfamily > protein kinase (MAP3K-RAF) (28):
- ATR0697G236
- ATR1088G007
- ATR0665G489
- ATR0580G372
- ATR0693G455
- ATR0680G219
- ATR0564G423
- ATR0730G200
- ATR1156G018
- ATR0787G080
- ATR0629G085
- ATR0772G159
- ATR0824G273
- ATR1128G072
- ATR0757G127
- ATR1102G066
- ATR0626G047
- ATR0820G037
- ATR0749G057
- ATR0598G321
- ATR0697G241
- ATR0772G201
- ATR0661G340
- ATR0691G021
- ATR0602G264
- ATR0730G156
- ATR0743G099
- ATR0602G188

Protein modification > phosphorylation > TKL protein kinase superfamily > MLK protein kinase families (3):
ATR0724G099, ATR0800G085, ATR1093G036

Protein modification > phosphorylation > TKL protein kinase superfamily > protein kinase (PERK-related) (2):
- ATR0705G166
- ATR0733G243

Protein modification > phosphorylation > TKL protein kinase superfamily > receptor-like protein kinase (RLCK-II) (1):
ATR1127G065

Protein modification > phosphorylation > TKL protein kinase superfamily > receptor-like protein kinase (RLCK-IV) (2):
- ATR0767G207
- ATR0680G262

Protein modification > phosphorylation > TKL protein kinase superfamily > receptor-like protein kinase (RLCK-V) (3):
- ATR0661G367
- ATR0733G083
- ATR0796G124

Protein modification > phosphorylation > TKL protein kinase superfamily > receptor-like protein kinase (RLCK-VI) (8):
- ATR0739G110
- ATR0368G003
- ATR0580G178
- ATR0180G009
- ATR0579G009
- ATR0564G096
- ATR1001G006
- ATR0684G142

Protein modification > phosphorylation > TKL protein kinase superfamily > RLCK-VII receptor-like protein kinase families (19):
- ATR0582G209
- ATR1096G101
- ATR0626G218
- ATR0559G189
- ATR0559G090
- ATR0582G293
- ATR0807G225
- ATR0680G040
- ATR0829G076
- ATR1149G094
- ATR0736G108
- ATR1120G206
- ATR1127G156
- ATR0752G150
- ATR0594G091
- ATR0564G519
- ATR0598G248
- ATR0697G080
- ATR0807G029

Protein modification > phosphorylation > TKL protein kinase superfamily > RLCK-VIII receptor-like protein kinase families (4):
- ATR0048G033
- ATR0598G221
- ATR0743G055
- ATR0796G222

Protein modification > phosphorylation > TKL protein kinase superfamily > RLCK-IX receptor-like protein kinase families (8):
- ATR0582G079
- ATR0057G046
- ATR0681G209
- ATR0051G005
- ATR0626G106
- ATR0051G038
- ATR0680G035
- ATR0706G019

Protein modification > phosphorylation > TKL protein kinase superfamily > protein kinase (LRR-IV) (1):
- ATR0757G087

Protein modification > phosphorylation > TKL protein kinase superfamily > receptor-like protein kinase (RLCK-X) (1):
- ATR0629G043

Protein modification > phosphorylation > TKL protein kinase superfamily > receptor-like protein kinase (RLCK-XI) (2):
ATR0580G257, ATR0661G458

Protein modification > phosphorylation > TKL protein kinase superfamily > receptor-like protein kinase (RLCK-XII) (6):
ATR0618G157, ATR0776G047, ATR0680G210, ATR0776G102, ATR0661G318, ATR0049G052

Protein modification > phosphorylation > TKL protein kinase superfamily > receptor-like protein kinase (RLCK-XIII) (2):
- ATR0620G126
- ATR1131G029

Protein modification > phosphorylation > TKL protein kinase superfamily > receptor-like protein kinase (RLCK-XV) (3):
ATR0580G187, ATR0800G059, ATR0661G254

Protein modification > phosphorylation > TKL protein kinase superfamily > receptor-like protein kinase (RLCK-Os) (5):
ATR0580G274, ATR0580G450, ATR0580G056, ATR0580G383, ATR1079G001

Protein modification > phosphorylation > TKL protein kinase superfamily > protein kinase (LRR-V) (4):
ATR0686G163 ATR0605G228 ATR0693G317 ATR0626G114

Protein modification > phosphorylation > TKL protein kinase superfamily > LRR-VI protein kinase families (7):
ATR0665G533, ATR0686G012, ATR1126G072, ATR0012G021, ATR1120G020, ATR0174G032, ATR0697G301

Protein modification > phosphorylation > TKL protein kinase superfamily > protein kinase (LRR-VII) (5):
- ATR0149G019
- ATR1145G093
- ATR0012G009
- ATR0739G111
- ATR0757G001

Protein modification > phosphorylation > TKL protein kinase superfamily > LRR-VIII protein kinase families (8):
ATR0213G017, ATR0602G263, ATR0763G026, ATR0763G084, ATR1089G054, ATR1127G016, ATR1127G146, ATR1127G205

Protein modification > phosphorylation > TKL protein kinase superfamily > protein kinase (LRR-IX) (3):
- ATR0772G039
- ATR0021G011
- ATR0069G022
